Glycolysis in Bifidobacterium avesanii

Class: Carbohydrate degradation. Proteins placed by automatic annotation (unreviewed entries).

Sub-pathway: D-glyceraldehyde 3-phosphate and glycerone phosphate from D-glucose
Step 2 of 4: glucose-6-phosphate isomerase (EC 5.3.1.9). Genes: pgi (GFD22_02055, A0A7K3TFT7)
  alpha-D-glucose 6-phosphate = beta-D-fructose 6-phosphate [RHEA:11816]
Step 4 of 4: fructose-bisphosphate aldolase (EC 4.1.2.13). Genes: GFD22_09385 (A0A7K3TJQ0)
  beta-D-fructose 1,6-bisphosphate = D-glyceraldehyde 3-phosphate + dihydroxyacetone phosphate [RHEA:14729]

Sub-pathway: D-glyceraldehyde 3-phosphate from glycerone phosphate
Step 1 of 1: triose-phosphate isomerase (EC 5.3.1.1). Genes: tpiA (GFD22_00075, A0A7K3TFC3), tpiA (GFD22_09395, A0A7K3TJ77)
  D-glyceraldehyde 3-phosphate = dihydroxyacetone phosphate [RHEA:18585]

Sub-pathway: pyruvate from D-glyceraldehyde 3-phosphate
Step 2 of 5: phosphoglycerate kinase (EC 2.7.2.3). Genes: pgk (GFD22_00070, A0A7K3TE78)
  (2R)-3-phosphoglycerate + ATP = (2R)-3-phospho-glyceroyl phosphate + ADP [RHEA:14801]
Step 3 of 5: phosphoglycerate mutase (2,3-diphosphoglycerate-dependent) (EC 5.4.2.11); phosphoglycerate mutase (2,3-diphosphoglycerate-independent) (EC 5.4.2.12). Genes: gpmA (GFD22_03585, A0A7K3TGK8)
  (2R)-2-phosphoglycerate = (2R)-3-phosphoglycerate [RHEA:15901]
Step 4 of 5: phosphopyruvate hydratase (EC 4.2.1.11). Genes: eno (GFD22_05175, A0A7K3TGZ4)
  (2R)-2-phosphoglycerate = phosphoenolpyruvate + H2O [RHEA:10164]
Step 5 of 5: pyruvate kinase (EC 2.7.1.40). Genes: pyk (GFD22_05000, A0A7K3TJ80)
  pyruvate + ATP = phosphoenolpyruvate + ADP + H(+) [RHEA:18157]
